GL3 targets
Arabidopsis thaliana, PlantRegMap

Transcription factor gene: AT5G41315

Targets from ChIP-seq or literature (11):
CPC, CPL3, ETC1, FLS1, GL2, GL3, LDOX, TRY, TT4, TT8, TTG2
